Nitrate reduction (assimilation) in Westerdykella ornata

Class: Nitrogen metabolism. Proteins placed by automatic annotation (unreviewed entries).

Member: nitrite reductase [NAD(P)H] (EC 1.7.1.4); nitrite reductase (NADH) (EC 1.7.1.15). Genes: EI97DRAFT_370453 (A0A6A6JRB4)
  NH4(+) + 3 NAD(+) + 2 H2O = nitrite + 3 NADH + 5 H(+) [RHEA:24628]
  NH4(+) + 3 NADP(+) + 2 H2O = nitrite + 3 NADPH + 5 H(+) [RHEA:24632]
